AGORA2 Lautropia mirabilis ATCC 51599: Glutathione metabolism
Organism: Lautropia mirabilis ATCC 51599
7 reactions and 8 genes.
Reactions are grouped by the subsystem they have in other AGORA2 strains.

reaction | equation | compartment | EC | gene rule | PMID
(5-Glutamyl)-peptide:amino-acid 5-glutamyltransferase | L-3-Cyanoalanine + L-glutamate + H+ <-> gamma-Glutamyl-beta-cyanoalanine + H2O | cytoplasm | 2.3.2.2 | g.3587.peg.1046 | -
(5-Glutamyl)-peptide:amino-acid 5-glutamyltransferase | L-3-Cyanoalanine + L-glutamate + 2 H+ -> gamma-Glutamyl-3-aminopropiononitrile + CO2 + H2O | cytoplasm | 2.3.2.2 | g.3587.peg.1046 | -
Alanyl Aminopeptidase (Cys-Gly) | L-cysteinylglycine + H2O -> L-cysteine + Glycine | cytoplasm | 3.4.11.1, 3.4.11.2, 3.4.11.23, 3.4.13.-, 3.4.13.18 | g.3587.peg.1551 or g.3587.peg.1009 or g.3587.peg.1972 or g.3587.peg.2452 | -
Gamma-Glutamylcysteine Synthetase | ATP + L-cysteine + L-glutamate -> ADP + gamma-L-Glutamyl-L-cysteine + H+ + phosphate | cytoplasm | 6.3.2.2 | g.3587.peg.688 | -
Glutathione Synthetase | ATP + gamma-L-Glutamyl-L-cysteine + Glycine -> ADP + Reduced glutathione + H+ + phosphate | cytoplasm | 6.3.2.3 | g.3587.peg.830 | -
glutathione disulfide reductase | 2 Reduced glutathione + NADP+ <-> Oxidized glutathione + H+ + NADPH | cytoplasm | 1.8.1.7 | g.3587.peg.2558 | -
Gamma-glutamyltransferase | L-cysteinylglycine + L-glutamate -> Reduced glutathione + H2O | cytoplasm | 2.3.2.2 | g.3587.peg.1046 | -